# Riboflavin metabolism - Spirosoma linguale
KEGG pathway sli00740
Organism: Spirosoma linguale (Prokaryotes > Bacteria > Bacteroidota > Spirosoma)
The steps and any description are KEGG's general ones. This genome's genes are matched to them by orthology.
Class: Metabolism > Metabolism of cofactors and vitamins

Riboflavin biosynthesis, plants and bacteria, GTP => riboflavin/FMN/FAD (module M00125, partly present):
1) GTP => 2,5-Diamino-6-(5-phospho-D-ribosylamino)pyrimidin-4(3H)-one. GTP + 4 H2O <=> Formate + 2,5-Diamino-6-(5-phospho-D-ribosylamino)pyrimidin-4(3H)-one + 2 Orthophosphate (R00425, EC 3.5.4.25). Catalysed by 3,4-dihydroxy 2-butanone 4-phosphate synthase / GTP cyclohydrolase II: Slin_6384.
2) 2,5-Diamino-6-(5-phospho-D-ribosylamino)pyrimidin-4(3H)-one => 5-Amino-6-(5'-phosphoribosylamino)uracil. 2,5-Diamino-6-(5-phospho-D-ribosylamino)pyrimidin-4(3H)-one + H2O <=> 5-Amino-6-(5'-phosphoribosylamino)uracil + Ammonia (R03459, EC 3.5.4.26). Catalysed by diaminohydroxyphosphoribosylaminopyrimidine deaminase / 5-amino-6-(5-phosphoribosylamino)uracil reductase: Slin_2937.
3) 5-Amino-6-(5'-phosphoribosylamino)uracil => 5-Amino-6-(5'-phospho-D-ribitylamino)uracil. 5-Amino-6-(5'-phospho-D-ribitylamino)uracil + NADP+ <=> 5-Amino-6-(5'-phosphoribosylamino)uracil + NADPH + H+ (R03458, EC 1.1.1.193). Catalysed by diaminohydroxyphosphoribosylaminopyrimidine deaminase / 5-amino-6-(5-phosphoribosylamino)uracil reductase: Slin_2937.
4) 5-Amino-6-(5'-phospho-D-ribitylamino)uracil => 5-Amino-6-(1-D-ribitylamino)uracil. Reaction R07280. No gene is listed for this step.
5) New starting compound: D-Ribulose 5-phosphate => L-3,4-Dihydroxybutan-2-one 4-phosphate. D-Ribulose 5-phosphate <=> L-3,4-Dihydroxybutan-2-one 4-phosphate + Formate (R07281, EC 4.1.99.12). Catalysed by 3,4-dihydroxy 2-butanone 4-phosphate synthase / GTP cyclohydrolase II: Slin_6384.
6) 5-Amino-6-(1-D-ribitylamino)uracil + L-3,4-Dihydroxybutan-2-one 4-phosphate => 6,7-Dimethyl-8-(D-ribityl)lumazine. 5-Amino-6-(1-D-ribitylamino)uracil + L-3,4-Dihydroxybutan-2-one 4-phosphate <=> 6,7-Dimethyl-8-(D-ribityl)lumazine + 2 H2O + Orthophosphate (R04457, EC 2.5.1.78). Catalysed by 6,7-dimethyl-8-ribityllumazine synthase: Slin_5633.
7) 6,7-Dimethyl-8-(D-ribityl)lumazine => Riboflavin. 2 6,7-Dimethyl-8-(D-ribityl)lumazine <=> Riboflavin + 5-Amino-6-(1-D-ribitylamino)uracil (R00066, EC 2.5.1.9). Catalysed by riboflavin synthase: Slin_0293.
8) Riboflavin => FMN. ATP + Riboflavin <=> ADP + FMN (R00549, EC 2.7.1.26). Catalysed by riboflavin kinase / FMN adenylyltransferase: Slin_0790.
9) FMN => FAD. ATP + FMN <=> Diphosphate + FAD (R00161, EC 2.7.7.2). Catalysed by riboflavin kinase / FMN adenylyltransferase: Slin_0790.

Further reactions:
  Dimethylallyl diphosphate => Dimethylallyl phosphate. Dimethylallyl diphosphate + H2O <=> Dimethylallyl phosphate + Orthophosphate (R12896, EC 3.6.1.-). Catalysed by ADP-ribose diphosphatase: Slin_6001.
  Prenol => Dimethylallyl phosphate. Prenol + ATP <=> Dimethylallyl phosphate + ADP (R12897, EC 2.7.1.-). Catalysed by hydroxyethylthiazole kinase: Slin_3494.
